2490633.3 (emmamglass/ProbioticsAndWomensHealth): Propanoate metabolism
Organism: Streptococcus periodonticum
5 reactions and 9 genes.
The model file names no subsystems; reactions are grouped by the subsystem or pathway that their identifiers have in BiGG, VMH, KEGG or MetaCyc, so a group may be only a fragment of its pathway.
The model names genes by KEGG entries, such as spei:EHW89_01075. These are probably homologs, not this organism's own genes.

reaction | equation | compartment | EC | gene rule | PMID
rxn28091_c: ATP:propanoate phosphotransferase | Propionate + ATP <-> Propionyl phosphate + ADP | cytosol | 2.7.2.1, 2.7.2.15 | spei:EHW89_01075 or achr:C2U31_11105 | -
rxn28107_c: PTAALT-RXN | Phosphate + Propionyl-CoA <-> CoA + Propionyl phosphate | cytosol | 2.3.1.-, 2.3.1.222, 2.3.1.8 | spei:EHW89_05175 | -
rxn00741_c: 2-Hydroxybutyrate:NAD+ oxidoreductase | 2-Hydroxybutyrate + NAD <-> NADH + H+ + 2-Oxobutyrate | cytosol | 1.1.1.27 | spei:EHW89_05835 or siu:SII_0827 | -
rxn35425_c: 2-Oxobutanoate formate lyase | 2-Oxobutyrate + CoA <-> Propionyl-CoA + Formate | cytosol | 2.3.1.-, 2.3.1.54 | spei:EHW89_06160 or spei:EHW89_00925 | -
rxn00990_c: Acetoacetyl-CoA:acetate CoA-transferase | Acetate + Acetoacetyl-CoA <-> Acetyl-CoA + Acetoacetate | cytosol | 2.8.3.-, 2.8.3.8 | sang:SAIN_0967 or sans:DK43_05445 | -

Genes: spei:EHW89_01075, achr:C2U31_11105, spei:EHW89_06160, spei:EHW89_00925, spei:EHW89_05835, siu:SII_0827, sang:SAIN_0967, sans:DK43_05445, spei:EHW89_05175